MapMan bin: Coenzyme metabolism > molybdenum cofactor biosynthesis > precursor Z biosynthesis > cyclic pyranopterin monophosphate synthase (CNX2)
Species: Saccharum spontaneum
Database: MapMan bin assignment (PLAZA 5.0)
Identifier: 7.1.1.1
Parent bin: Coenzyme metabolism > molybdenum cofactor biosynthesis > precursor Z biosynthesis

Genes assigned to this bin (4):
- Sspon.04G0010190-1A
- Sspon.04G0010190-4D
- Sspon.04G0010190-2B
- Sspon.04G0010190-3C
